Organism: Acetobacter nitrogenifigens DSM 23921 = NBRC 105050. Proteins placed by automatic annotation (unreviewed entries).

Member: L-erythrulose-1-phosphate isomerase (EC 5.3.1.33). Genes: tpiA_2 (ANI02nite_20500, A0A511XB51)
  L-erythrulose 1-phosphate = D-erythrulose 4-phosphate [RHEA:49588]

Pathway: erythritol degradation (carbohydrate metabolism) in Acetobacter nitrogenifigens DSM 23921 = NBRC 105050.
